Propanoate degradation in Rhodococcoides kyotonense

Class: Organic acid metabolism. Proteins placed by automatic annotation (unreviewed entries).

Member: aconitate hydratase (EC 4.2.1.3); 2-methylisocitrate dehydratase (EC 4.2.1.99). Genes: acnA (A3K89_02245, A0A177YFG6), SAMN05421642_101116 (A0A239CPF6)
  citrate = D-threo-isocitrate [RHEA:10336]
  (2S,3R)-3-hydroxybutane-1,2,3-tricarboxylate = 2-methyl-cis-aconitate + H2O [RHEA:17941]
Member: methylisocitrate lyase (EC 4.1.3.30). Genes: SAMN05421642_10420 (A0A239G1D9)
  (2S,3R)-3-hydroxybutane-1,2,3-tricarboxylate = pyruvate + succinate [RHEA:16809]
Member: 2-methylisocitrate dehydratase (EC 4.2.1.99). Genes: leuC (A3K89_07845, A0A177YB56), leuC (SAMN05421642_101515, A0A239DFP5), leuC (SAMN05421642_11520, A0A239LYF0), leuC (SAMN05421642_13814, A0A239NGC8)
  (2S,3R)-3-hydroxybutane-1,2,3-tricarboxylate = 2-methyl-cis-aconitate + H2O [RHEA:17941]
